MapMan bin: RNA processing > messenger ribonucleoparticle (mRNP) export > mRNP remodeling > LOS4 helicase-regulatory factor (GLE1)
Species: Brassica rapa
Database: MapMan bin assignment (PLAZA 5.0)
Identifier: 16.10.3.2
Parent bin: RNA processing > messenger ribonucleoparticle (mRNP) export > mRNP remodeling

Genes assigned to this bin (1):
- BraA09t41684Z
